L-methionine biosynthesis via salvage pathway in Cucurbita moschata

Class: Amino-acid biosynthesis. Proteins placed by automatic annotation (unreviewed entries).

Sub-pathway: L-methionine from S-methyl-5-thio-alpha-D-ribose 1-phosphate
Step 1 of 6: S-methyl-5-thioribose-1-phosphate isomerase (EC 5.3.1.23). Genes: LOC111441053 (A0A6J1F5M2)
  5-(methylsulfanyl)-alpha-D-ribose 1-phosphate = 5-(methylsulfanyl)-D-ribulose 1-phosphate [RHEA:19989]
Step 3 of 6: acireductone synthase (EC 3.1.3.77); methylthioribulose 1-phosphate dehydratase (EC 4.2.1.109). Genes: LOC111446438 (A0A6J1FM11)
  5-methylsulfanyl-2,3-dioxopentyl phosphate + H2O = 1,2-dihydroxy-5-(methylsulfanyl)pent-1-en-3-one + phosphate [RHEA:21700]
  5-(methylsulfanyl)-D-ribulose 1-phosphate = 5-methylsulfanyl-2,3-dioxopentyl phosphate + H2O [RHEA:15549]
Step 5 of 6: acireductone dioxygenase (Ni(2+)-requiring) (EC 1.13.11.53); acireductone dioxygenase (Fe(2+)-requiring) (EC 1.13.11.54). Genes: LOC111447258 (A0A6J1FP81), LOC111459925 (A0A6J1H4B8)
  1,2-dihydroxy-5-(methylsulfanyl)pent-1-en-3-one + O2 = 3-(methylsulfanyl)propanoate + CO + formate + 2 H(+) [RHEA:14161]
  1,2-dihydroxy-5-(methylsulfanyl)pent-1-en-3-one + O2 = 4-methylsulfanyl-2-oxobutanoate + formate + 2 H(+) [RHEA:24504]
Step 5 of 6: acireductone dioxygenase (Fe(2+)-requiring) (EC 1.13.11.54); acireductone dioxygenase (Ni(2+)-requiring) (EC 1.13.11.53). Genes: LOC111457449 (A0A6J1GW77)
  1,2-dihydroxy-5-(methylsulfanyl)pent-1-en-3-one + O2 = 4-methylsulfanyl-2-oxobutanoate + formate + 2 H(+) [RHEA:24504]
  1,2-dihydroxy-5-(methylsulfanyl)pent-1-en-3-one + O2 = 3-(methylsulfanyl)propanoate + CO + formate + 2 H(+) [RHEA:14161]
